RNA processing > organelle machinery > pre-mRNA splicing
Asparagus officinalis, MapMan bin assignment (PLAZA 5.0)

Identifier: 16.11.4
Parent bin: RNA processing > organelle machinery
Child terms with annotated genes: RNA processing > organelle machinery > pre-mRNA splicing > plastidial RNA splicing (19); RNA processing > organelle machinery > pre-mRNA splicing > mitochondrial RNA splicing (17)

RNA processing > organelle machinery > pre-mRNA splicing > plastidial RNA splicing (19):
evm.TU.AsparagusV1_08.2793.V1.1, evm.TU.AsparagusV1_10.168.V1.1, evm.TU.AsparagusV1_10.48.V1.1, evm.TU.AsparagusV1_02.1971.V1.1, evm.TU.AsparagusV1_08.730.V1.1, evm.TU.AsparagusV1_06.730.V1.1, evm.TU.AsparagusV1_08.2032.V1.1, evm.TU.AsparagusV1_08.3215.V1.1, evm.TU.AsparagusV1_08.767.V1.1, evm.TU.AsparagusV1_02.2290.V1.1, evm.TU.AsparagusV1_01.2781.V1.1, evm.TU.AsparagusV1_08.2474.V1.1, evm.TU.AsparagusV1_03.907.V1.1, evm.TU.AsparagusV1_05.1951.V1.1, evm.TU.AsparagusV1_07.2777.V1.1, evm.TU.AsparagusV1_07.910.V1.1, evm.TU.AsparagusV1_10.49.V1.1, evm.TU.AsparagusV1_08.2968.V1.1, evm.TU.AsparagusV1_01.3231.V1.1

RNA processing > organelle machinery > pre-mRNA splicing > mitochondrial RNA splicing (17):
- evm.TU.AsparagusV1_01.1550.V1.1
- evm.TU.AsparagusV1_06.560.V1.1
- evm.TU.AsparagusV1_03.1858.V1.1
- evm.TU.AsparagusV1_06.1933.V1.1
- evm.TU.AsparagusV1_06.196.V1.1
- evm.TU.AsparagusV1_06.331.V1.1
- evm.TU.AsparagusV1_05.612.V1.1
- evm.TU.AsparagusV1_09.82.V1.1
- evm.TU.AsparagusV1_08.1071.V1.1
- evm.TU.AsparagusV1_06.1142.V1.1
- evm.TU.AsparagusV1_07.3480.V1.1
- evm.TU.AsparagusV1_04.217.V1.1
- evm.TU.AsparagusV1_08.940.V1.1
- evm.TU.AsparagusV1_08.833.V1.1
- evm.TU.AsparagusV1_03.131.V1.1
- evm.TU.AsparagusV1_06.153.V1.1
- evm.TU.AsparagusV1_06.197.V1.1
